N-Glycan biosynthesis - Leopardus geoffroyi (Geoffroy's cat)
KEGG pathway lgf00510
Organism: Leopardus geoffroyi (Geoffroy's cat) (Eukaryotes > Animals > Mammals > Carnivora)
Projected from a reference pathway through KEGG orthologs, so not all of it need apply to this organism.
Class: Metabolism > Glycan biosynthesis and metabolism

## N-glycan precursor biosynthesis (module M00055, complete in this genome)
1) Dolichyl phosphate => N-Acetyl-D-glucosaminyldiphosphodolichol. UDP-N-acetyl-alpha-D-glucosamine + Dolichyl phosphate <=> UMP + N-Acetyl-D-glucosaminyldiphosphodolichol (R05969, EC 2.7.8.15). Catalysed by UDP-N-acetylglucosamine--dolichyl-phosphate N-acetylglucosaminephosphotransferase: DPAGT1 (123600770).
2) N-Acetyl-D-glucosaminyldiphosphodolichol => N,N'-Chitobiosyldiphosphodolichol. UDP-N-acetyl-D-glucosamine + N-Acetyl-D-glucosaminyldiphosphodolichol <=> UDP + N,N'-Chitobiosyldiphosphodolichol (R05970, EC 2.4.1.141). Catalysed by beta-1,4-N-acetylglucosaminyltransferase: ALG13 (123595194); beta-1,4-N-acetylglucosaminyltransferase: ALG14 (123598276).
3) N,N'-Chitobiosyldiphosphodolichol => (GlcNAc)2 (Man)1 (PP-Dol)1. GDP-D-mannose + N,N'-Chitobiosyldiphosphodolichol <=> GDP + G00003 (R05972, EC 2.4.1.142). Catalysed by beta-1,4-mannosyltransferase: ALG1 (123588863).
4) (GlcNAc)2 (Man)1 (PP-Dol)1 => (GlcNAc)2 (Man)2 (PP-Dol)1. GDP-D-mannose + G00003 <=> GDP + G00004 (R05973, EC 2.4.1.132). Catalysed by alpha-1,3/alpha-1,6-mannosyltransferase: ALG2 (123593300).
5) (GlcNAc)2 (Man)2 (PP-Dol)1 => (GlcNAc)2 (Man)3 (PP-Dol)1. GDP-D-mannose + G00004 <=> GDP + G00005 (R06238, EC 2.4.1.257). Catalysed by alpha-1,3/alpha-1,6-mannosyltransferase: ALG2.
6) (GlcNAc)2 (Man)3 (PP-Dol)1 => (GlcNAc)2 (Man)4 (PP-Dol)1. G00005 + GDP-D-mannose <=> G10526 + GDP (R06127, EC 2.4.1.131). Catalysed by alpha-1,2-mannosyltransferase: ALG11 (123596859).
7) (GlcNAc)2 (Man)4 (PP-Dol)1 => (GlcNAc)2 (Man)5 (PP-Dol)1. G10526 + GDP-D-mannose <=> G00006 + GDP (R06128, EC 2.4.1.131). Catalysed by alpha-1,2-mannosyltransferase: ALG11.
8) (GlcNAc)2 (Man)5 (PP-Dol)1 => (GlcNAc)2 (Man)6 (PP-Dol)1. Dolichyl phosphate D-mannose + G00006 <=> Dolichyl phosphate + G10595 (R06258, EC 2.4.1.258). Catalysed by alpha-1,3-mannosyltransferase: ALG3 (123611171).
9) (GlcNAc)2 (Man)6 (PP-Dol)1 => (GlcNAc)2 (Man)7 (PP-Dol)1. Dolichyl phosphate D-mannose + G10595 <=> Dolichyl phosphate + G10596 (R06259, EC 2.4.1.259). Catalysed by alpha-1,2-mannosyltransferase: ALG9 (123600643).
10) (GlcNAc)2 (Man)7 (PP-Dol)1 => (GlcNAc)2 (Man)8 (PP-Dol)1. Dolichyl phosphate D-mannose + G10596 <=> Dolichyl phosphate + G10597 (R06260, EC 2.4.1.260). Catalysed by alpha-1,6-mannosyltransferase: ALG12 (123590589).
11) (GlcNAc)2 (Man)8 (PP-Dol)1 => (GlcNAc)2 (Man)9 (PP-Dol)1. Dolichyl phosphate D-mannose + G10597 <=> Dolichyl phosphate + G00007 (R06261, EC 2.4.1.261). Catalysed by alpha-1,2-mannosyltransferase: ALG9.
12) From the substrate of step 1: Dolichyl phosphate => Dolichyl beta-D-glucosyl phosphate. UDP-glucose + Dolichyl phosphate <=> UDP + Dolichyl beta-D-glucosyl phosphate (R01005, EC 2.4.1.117). Catalysed by dolichyl-phosphate beta-glucosyltransferase: ALG5 (123596193).
13) Dolichyl beta-D-glucosyl phosphate + (GlcNAc)2 (Man)9 (PP-Dol)1 => (Glc)1 (GlcNAc)2 (Man)9 (PP-Dol)1. Dolichyl D-glucosyl phosphate + G00007 <=> Dolichyl phosphate + G10598 (R06262, EC 2.4.1.267). Catalysed by alpha-1,3-glucosyltransferase: ALG6 (123598005).
14) (Glc)1 (GlcNAc)2 (Man)9 (PP-Dol)1 => (Glc)2 (GlcNAc)2 (Man)9 (PP-Dol)1. Dolichyl D-glucosyl phosphate + G10598 <=> Dolichyl phosphate + G10599 (R06263, EC 2.4.1.265). Catalysed by alpha-1,3-glucosyltransferase: ALG8 (123601104).
15) (Glc)2 (GlcNAc)2 (Man)9 (PP-Dol)1 => (Glc)3 (GlcNAc)2 (Man)9 (PP-Dol)1. Dolichyl D-glucosyl phosphate + G10599 <=> Dolichyl phosphate + G00008 (R06264, EC 2.4.1.256). Catalysed by alpha-1,2-glucosyltransferase: 123590239.

## N-glycan biosynthesis, complex type (module M00075, complete in this genome)
1) (GlcNAc)3 (Man)5 (Asn)1 => (GlcNAc)3 (Man)3 (Asn)1. G00013 + 2 H2O <=> G00014 + 2 alpha-D-Mannose (R05984, EC 3.2.1.114). Catalysed by alpha-mannosidase II: MAN2A2 (123584449), MAN2A1 (123609485).
2) (GlcNAc)3 (Man)3 (Asn)1 => (GlcNAc)4 (Man)3 (Asn)1. UDP-N-acetyl-D-glucosamine + G00014 <=> UDP + G00015 (R05985, EC 2.4.1.143). Catalysed by alpha-1,6-mannosyl-glycoprotein beta-1,2-N-acetylglucosaminyltransferase: MGAT2 (123583792).
3) (GlcNAc)4 (Man)3 (Asn)1 => (GlcNAc)5 (Man)3 (Asn)1. UDP-N-acetyl-D-glucosamine + G00015 <=> UDP + G00019 (R05986, EC 2.4.1.144). Catalysed by beta-1,4-mannosyl-glycoprotein beta-1,4-N-acetylglucosaminyltransferase: MGAT3 (123591498).
4) From the product of step 2: (GlcNAc)4 (Man)3 (Asn)1 => (GlcNAc)5 (Man)3 (Asn)1. UDP-N-acetyl-D-glucosamine + G00015 <=> UDP + G00020 (R05987, EC 2.4.1.145). Catalysed by alpha-1,3-mannosylglycoprotein beta-1,4-N-acetylglucosaminyltransferase A/B: MGAT4A (123580677), MGAT4D (123592082), MGAT4B (123601422).
5) (GlcNAc)5 (Man)3 (Asn)1 => (GlcNAc)6 (Man)3 (Asn)1. UDP-N-acetyl-D-glucosamine + G00020 <=> UDP + G00021 (R05991, EC 2.4.1.155). Catalysed by alpha-1,3(6)-mannosylglycoprotein beta-1,6-N-acetyl-glucosaminyltransferase: MGAT5 (123598849); mannosyl alpha-1,6-glycoprotein beta-1,6-N-acetyl-glucosaminyltransferase, isozyme B: MGAT5B (123604065).
6) (GlcNAc)6 (Man)3 (Asn)1 => (GlcNAc)7 (Man)3 (Asn)1. UDP-N-acetyl-D-glucosamine + G00021 <=> UDP + G00022 (R05992, EC 2.4.1.201). Catalysed by alpha-1,3-mannosylglycoprotein beta-1,4-N-acetylglucosaminyltransferase C: MGAT4C (123592144).
7) From the product of step 2: (GlcNAc)4 (Man)3 (Asn)1 => Core fucose. GDP-L-fucose + G00015 <=> GDP + Core fucose (R05988, EC 2.4.1.68). Catalysed by glycoprotein 6-alpha-L-fucosyltransferase: FUT8 (123583998).
8) Core fucose => (Gal)2 (GlcNAc)4 (LFuc)1 (Man)3 (Asn)1. 2 UDP-D-galactose + Core fucose <=> 2 UDP + G00017 (R05989, EC 2.4.1.38). Catalysed by beta-1,4-galactosyltransferase 1: B4GALT1 (123593158); beta-1,4-galactosyltransferase 2: B4GALT2 (123597756); beta-1,4-galactosyltransferase 3: B4GALT3 (123586273).
9) (Gal)2 (GlcNAc)4 (LFuc)1 (Man)3 (Asn)1 => DS 3. 2 CMP-N-acetylneuraminate + G00017 <=> 2 CMP + DS 3 (R05990, EC 2.4.3.1). Catalysed by beta-galactoside alpha-2,6-sialyltransferase (sialyltransferase 1): ST6GAL1 (123611120).

## N-glycan precursor trimming (module M00073, partly present)
1) (Glc)3 (GlcNAc)2 (Man)9 (Asn)1 => (Glc)2 (GlcNAc)2 (Man)9 (Asn)1. H2O + G00009 <=> beta-D-Glucose + G00171 (R05979, EC 3.2.1.106). Catalysed by mannosyl-oligosaccharide glucosidase: MOGS (123580980).
2) (Glc)2 (GlcNAc)2 (Man)9 (Asn)1 => (Glc)1 (GlcNAc)2 (Man)9 (Asn)1. H2O + G00171 <=> D-Glucose + G00010 (R05980, EC 3.2.1.207). Catalysed by mannosyl-oligosaccharide alpha-1,3-glucosidase: GANAB (123601819).
3) (Glc)1 (GlcNAc)2 (Man)9 (Asn)1 => (GlcNAc)2 (Man)9 (Asn)1. H2O + G00010 <=> D-Glucose + G00011 (R05981, EC 3.2.1.207). Catalysed by mannosyl-oligosaccharide alpha-1,3-glucosidase: GANAB.
4) (GlcNAc)2 (Man)9 (Asn)1 => (GlcNAc)2 (Man)8 (Asn)1. Reaction R06722. No gene is listed for this step.
5) (GlcNAc)2 (Man)8 (Asn)1 => (GlcNAc)2 (Man)5 (Asn)1. G10694 + 3 H2O <=> G00012 + 3 D-Mannose (R12479, EC 3.2.1.113). Catalysed by mannosyl-oligosaccharide alpha-1,2-mannosidase: MAN1C1 (123597383), MAN1A2 (123598545), MAN1A1 (123608943).

## Further reactions
  (Glc)3 (GlcNAc)2 (Man)9 (PP-Dol)1 + Protein asparagine => Dolichyl diphosphate + (Glc)3 (GlcNAc)2 (Man)9 (Asn)1. Protein asparagine + G00008 <=> Dolichyl diphosphate + G00009 (R05976, EC 2.4.99.18). Catalysed by dolichyl-diphosphooligosaccharide---protein glycosyltransferase subunit 4: OST4 (123581371); dolichyl-diphosphooligosaccharide---protein glycosyltransferase: STT3B (123575744), STT3A (123600892); dolichyl-diphosphooligosaccharide---protein glycosyltransferase subunit 1 (ribophorin I): RPN1 (123606076); dolichyl-diphosphooligosaccharide---protein glycosyltransferase subunit 2 (ribophorin II): RPN2 (123580247); dolichyl-diphosphooligosaccharide---protein glycosyltransferase subunit DAD1/OST2: DAD1 (123583358); dolichyl-diphosphooligosaccharide---protein glycosyltransferase subunit DDOST/WBP1: DDOST (123597323); dolichyl-diphosphooligosaccharide---protein glycosyltransferase subunit MAGT1/TUSC3: TUSC3 (123586189), MAGT1 (123594071); oligosaccharyltransferase complex subunit OSTC: OSTC (123594178); dolichyl-diphosphooligosaccharide--protein glycosyltransferase subunit KCP2: KRTCAP2 (123585828).
  Dolichol => Dolichyl phosphate. CTP + Dolichol <=> CDP + Dolichyl phosphate (R01018, EC 2.7.1.108). Catalysed by dolichol kinase: DOLK (123593050).
  GDP-mannose + Dolichyl phosphate => Dolichyl phosphate D-mannose. GDP-mannose + Dolichyl phosphate <=> GDP + Dolichyl phosphate D-mannose (R01009, EC 2.4.1.83). Catalysed by dolichol-phosphate mannosyltransferase: DPM1 (123580015); dolichol phosphate-mannose biosynthesis regulatory protein: DPM2 (123593193); dolichol-phosphate mannosyltransferase subunit 3: DPM3 (123585821).
  (GlcNAc)2 (Man)5 (Asn)1 => (GlcNAc)3 (Man)5 (Asn)1. UDP-N-acetyl-D-glucosamine + G00012 <=> UDP + G00013 (R05983, EC 2.4.1.101). Catalysed by alpha-1,3-mannosyl-glycoprotein beta-1,2-N-acetylglucosaminyltransferase: MGAT1 (123601118).
  Dolichyl diphosphate => Dolichyl phosphate. Dolichyl diphosphate + H2O <=> Dolichyl phosphate + Orthophosphate (R01004, EC 3.6.1.43). Catalysed by dolichyldiphosphatase: DOLPP1 (123592873).
  Polyprenol => Dolichol. Dolichol + NADP+ <=> Polyprenol + NADPH + H+ (R12299, EC 1.3.1.94). Catalysed by 3-oxo-5-alpha-steroid 4-dehydrogenase 3 / polyprenol reductase: SRD5A3 (123595974).
  Polyprenol => ditrans,polycis-Polyprenal. Polyprenol + NAD+ <=> ditrans,polycis-Polyprenal + NADH + H+ (R13402, EC 1.1.1.441). Catalysed by polyprenol dehydrogenase [NAD(P)H]: DHRSX (123594916).
  ditrans,polycis-Polyprenal => Dolichal. Dolichal + NADP+ <=> ditrans,polycis-Polyprenal + NADPH + H+ (R13444, EC 1.3.1.94). Catalysed by 3-oxo-5-alpha-steroid 4-dehydrogenase 3 / polyprenol reductase: SRD5A3.
  Dolichal => Dolichol. Dolichol + NADP+ <=> Dolichal + NADPH + H+ (R13403, EC 1.1.1.441). Catalysed by polyprenol dehydrogenase [NAD(P)H]: DHRSX.

## Interactions and regulation (reference wiring, genes placed by orthology)
  MAN1C1/MAN1A2/MAN1A1 is linked to MGAT1 (relation type not given).

## Other genes on the map
  ST6GAL2 (123580595): beta-galactoside alpha-2,6-sialyltransferase (sialyltransferase 2) [K00779; EC 2.4.3.1]

## Modules complete in this genome
  N-glycan precursor biosynthesis (M00055)
  N-glycosylation by oligosaccharyltransferase (M00072)
  N-glycan biosynthesis, complex type (M00075)
